N-acetylneuraminate degradation in Micromonospora krabiensis

Class: Amino-sugar metabolism. Proteins placed by automatic annotation (unreviewed entries).

Sub-pathway: D-fructose 6-phosphate from N-acetylneuraminate
Step 3 of 5: N-acylglucosamine-6-phosphate 2-epimerase (EC 5.1.3.9). Genes: GA0070620_1861 (A0A1C3N196)
  an N-acyl-D-glucosamine 6-phosphate = an N-acyl-D-mannosamine 6-phosphate [RHEA:23932]
